Vitamin B6 metabolism - Nitrosococcus halophilus
KEGG pathway nhl00750
Organism: Nitrosococcus halophilus (Prokaryotes > Bacteria > other Gammaproteobacteria > Nitrosococcus)
Projected from a reference pathway through KEGG orthologs, so not all of it need apply to this organism.
Class: Metabolism > Metabolism of cofactors and vitamins

Pyridoxal phosphate biosynthesis, erythrose-4P => pyridoxal-P (module M00124, partly present):
1) D-Erythrose 4-phosphate <=> 4-Phospho-D-erythronate. Reaction R01825. No gene is listed for this step.
2) 4-Phospho-D-erythronate <=> 2-Oxo-3-hydroxy-4-phosphobutanoate. Reaction R04210. No gene is listed for this step.
3) 2-Oxo-3-hydroxy-4-phosphobutanoate <=> O-Phospho-4-hydroxy-L-threonine. O-Phospho-4-hydroxy-L-threonine + 2-Oxoglutarate <=> 2-Oxo-3-hydroxy-4-phosphobutanoate + L-Glutamate (R05085, EC 2.6.1.52). Catalysed by phosphoserine aminotransferase: Nhal_2629.
4) O-Phospho-4-hydroxy-L-threonine => 2-Amino-3-oxo-4-phosphonooxybutyrate. O-Phospho-4-hydroxy-L-threonine + NAD+ <=> 2-Amino-3-oxo-4-phosphonooxybutyrate + NADH + H+ (R05681, EC 1.1.1.262). Catalysed by 4-hydroxythreonine-4-phosphate dehydrogenase: Nhal_2086.
5) 2-Amino-3-oxo-4-phosphonooxybutyrate => 3-Amino-2-oxopropyl phosphate. 2-Amino-3-oxo-4-phosphonooxybutyrate <=> 3-Amino-2-oxopropyl phosphate + CO2 (R07406, EC 1.1.1.262). Catalysed by 4-hydroxythreonine-4-phosphate dehydrogenase: Nhal_2086.
6) 3-Amino-2-oxopropyl phosphate => Pyridoxine phosphate. 3-Amino-2-oxopropyl phosphate + 1-Deoxy-D-xylulose 5-phosphate <=> Pyridoxine phosphate + Orthophosphate + 2 H2O (R05838, EC 2.6.99.2). Catalysed by pyridoxine 5-phosphate synthase: Nhal_2439.
7) Pyridoxine phosphate => Pyridoxal phosphate. Pyridoxine phosphate + Oxygen <=> Hydrogen peroxide + Pyridoxal phosphate (R00278, EC 1.4.3.5). Catalysed by pyridoxamine 5'-phosphate oxidase: Nhal_0102.

Further reactions:
- O-Phospho-4-hydroxy-L-threonine => 4-Hydroxy-L-threonine. O-Phospho-4-hydroxy-L-threonine + H2O <=> 4-Hydroxy-L-threonine + Orthophosphate (R05086, EC 4.2.3.1). Catalysed by threonine synthase: Nhal_0726.
- Pyridoxine <=> Pyridoxal. Pyridoxine + Oxygen <=> Pyridoxal + Hydrogen peroxide (R01711, EC 1.4.3.5). Catalysed by pyridoxamine 5'-phosphate oxidase: Nhal_0102.
- Pyridoxamine phosphate => Pyridoxal phosphate. Pyridoxamine phosphate + H2O + Oxygen <=> Pyridoxal phosphate + Ammonia + Hydrogen peroxide (R00277, EC 1.4.3.5). Catalysed by pyridoxamine 5'-phosphate oxidase: Nhal_0102.
- Pyridoxamine <=> Pyridoxal. Pyridoxamine + H2O + Oxygen <=> Pyridoxal + Ammonia + Hydrogen peroxide (R01710, EC 1.4.3.5). Catalysed by pyridoxamine 5'-phosphate oxidase: Nhal_0102.
